Pathway: Two-component system - Xanthomonas fragariae
KEGG pathway xfr02020
Organism: Xanthomonas fragariae (Prokaryotes > Bacteria > other Gammaproteobacteria > Xanthomonas)
The steps and any description are KEGG's general ones. This genome's genes are matched to them by orthology.
Class: Environmental Information Processing > Signal transduction

[Interactions and regulation (reference wiring, genes placed by orthology)]
  Orthophosphate is linked to BER92_15310 [phoR] (relation type not given).
  BER92_15310 [phoR] activates BER92_15305 [phoB] by phosphorylation.
  BER92_15305 [phoB] induces expression of BER92_12705 [ALP].
  Magnesium cation is linked to BER92_18480 [phoQ] (relation type not given).
  BER92_18480 [phoQ] activates BER92_18485 [phoP] by phosphorylation.
  Polymyxin B is linked to BER92_18480 [phoQ] (relation type not given).
  BER92_03180 [tctE] activates BER92_03175 [tctD] by phosphorylation.
  BER92_06480 [glnD] activates BER92_01590 [glnB]/BER92_18595 [glnB].
  BER92_01590 [glnB]/BER92_18595 [glnB] activates BER92_18605 [glnL].
  BER92_18605 [glnL] activates BER92_18610 [glnG] by phosphorylation.
  BER92_18610 [glnG] induces expression of BER92_07515 [glnA] group (BER92_07515 [glnA], BER92_07520 [glnA], BER92_18035 [glnA], BER92_18590 [glnA]).
  Nitrogen is linked to BER92_18605 [glnL] (relation type not given).
  BER92_03930 [pilS] activates the complex of BER92_03925 [pilR] + BER92_10330 [rpoN]/BER92_13670 [rpoN] by phosphorylation.
  The complex of BER92_03925 [pilR] + BER92_10330 [rpoN]/BER92_13670 [rpoN] induces expression of BER92_03900 [pilA].
  The complex of BER92_04180 [pilJ] + BER92_04185 [chpA] + BER92_04175 [pilI] activates BER92_04165 [pilG] and BER92_04170 [pilH]/BER92_13860 [pilH] by phosphorylation.
  The complex of BER92_09540 [cheA]/BER92_10480 [cheA] + BER92_08600 [mcp] group (BER92_08600 [mcp], BER92_09495 [mcp], BER92_09505 [mcp], BER92_09510 [mcp], BER92_09520 [mcp], BER92_10190 [mcp], BER92_14585 [mcp]) + BER92_09485 [cheW]/BER92_09555 [cheW] activates BER92_09545 [cheY]/BER92_10470 [cheY], BER92_09465 [cheB]/BER92_17135 [cheBR] and BER92_10240 [cheV] by phosphorylation.
  BER92_09465 [cheB]/BER92_17135 [cheBR] inhibits BER92_08600 [mcp] group by demethylation.
  BER92_09475 [cheR]/BER92_17135 [cheBR] activates BER92_08600 [mcp] group by methylation.
  BER92_04185 [chpA] activates BER92_04190 [chpB] by phosphorylation.
  BER92_04190 [chpB] inhibits BER92_04180 [pilJ] by demethylation.
  BER92_07420 [algZ] activates BER92_02610 [algR] by phosphorylation.
  cis-11-Methyl-2-dodecenoic acid/12-Methyltetradecanoic acid is linked to BER92_09415 [rpfC] (relation type not given).
  BER92_09415 [rpfC] activates BER92_09405 [rpfG] by phosphorylation.
  BER92_09415 [rpfC] dissociates from BER92_09420 [rpfF].
  BER92_09405 [rpfG] acts indirectly on BER92_10330 [rpoN]/BER92_13670 [rpoN].
  BER92_10715 [regB] activates BER92_10720 [regA] by phosphorylation.
  BER92_10720 [regA] induces expression of BER92_06880 [UQCRFS1], BER92_06885 [CYTB] and BER92_06890 [CYC1].
  BER92_10230 [flgM] inhibits BER92_10465 [fliA].

[Genes]
  BER92_15310: phosphate regulon sensor histidine kinase PhoR [K07636; EC 2.7.13.3]
  BER92_15305: phosphate regulon transcriptional regulatory protein PhoB [K07657]
  BER92_12705: alkaline phosphatase [K01077; EC 3.1.3.1]
  BER92_08255: phosphate ABC transporter substrate-binding protein PstS [K02040]
  BER92_08265: phosphate ABC transporter substrate-binding protein PstS [K02040]
  BER92_18480: two-component sensor histidine kinase [K07637; EC 2.7.13.3]
  BER92_18485: DNA-binding response regulator [K07660]
  BER92_06805: peptidase S1 [K04771; EC 3.4.21.107]
  BER92_00290: efflux transporter periplasmic adaptor subunit [K07799]
  BER92_00295: acriflavine resistance protein B [K07788]
  BER92_00300: acriflavin resistance protein [K07789]
  BER92_10300: flagellin [K02406]
  BER92_10465: RNA polymerase sigma factor FliA [K02405]
  motC (BER92_09570): flagellar motor protein [K02556]
  BER92_16100: flagellar motor stator protein MotA [K02556]
  BER92_03180: histidine kinase [K07649; EC 2.7.13.3]
  BER92_03175: DNA-binding response regulator [K07774]
  BER92_18265: cytochrome oxidase assembly protein [K02259; EC 1.17.99.9]
  BER92_00005: chromosomal replication initiation protein DnaA [K02313]
  BER92_12270: hypothetical protein [K14205; EC 2.3.2.3]
  BER92_18165: D-alanyl-D-alanine dipeptidase [K08641; EC 3.4.13.22]
  BER92_14965: peptidase [K07260; EC 3.4.17.14]
  BER92_07420: histidine kinase [K08082; EC 2.7.13.3]
  BER92_02610: DNA-binding response regulator [K08083]
  BER92_00630: ABC transporter ATP-binding protein [K09697; EC 7.2.2.4]
  BER92_00635: sodium ABC transporter permease [K09696]
  sirA (BER92_09735): two-component system response regulator UvrY [K07689]
  BER92_11030: carbon storage regulator [K03563]
  BER92_05710: serine hydrolase [K01467; EC 3.5.2.6]
  BER92_06455: spore coat protein U [K27078]
  BER92_06470: adhesin [K27078]
  BER92_06445: pilus assembly protein [K07346]
  BER92_06465: pilus assembly protein [K07346]
  BER92_06460: fimbriae usher protein [K07347]
  BER92_06480: [protein-PII] uridylyltransferase [K00990; EC 2.7.7.59]
  BER92_01590: transcriptional regulator [K04751]
  BER92_18595: transcriptional regulator [K04751]
  BER92_18605: PAS domain-containing sensor histidine kinase [K07708; EC 2.7.13.3]
  BER92_18610: nitrogen regulation protein NR(I) [K07712]
  BER92_07515: gamma-glutamylputrescine synthetase [K01915; EC 6.3.1.2]
  BER92_07520: glutamine synthetase [K01915; EC 6.3.1.2]
  BER92_18035: glutamine synthetase [K01915; EC 6.3.1.2]
  BER92_18590: type I glutamate--ammonia ligase [K01915; EC 6.3.1.2]
  BER92_02050: acetyl-CoA acetyltransferase [K00626; EC 2.3.1.9]
  BER92_07085: acetyl-CoA acetyltransferase [K00626; EC 2.3.1.9]
  BER92_03235: C4-dicarboxylate transporter DctA [K11103]
  BER92_03930: PAS domain-containing sensor histidine kinase [K02668; EC 2.7.13.3]
  BER92_03925: sigma-54-dependent Fis family transcriptional regulator [K02667]
  BER92_10330: RNA polymerase sigma-54 factor [K03092]
  BER92_13670: RNA polymerase factor sigma-54 [K03092]
  BER92_03900: prepilin-type N-terminal cleavage/methylation domain-containing protein [K02650]
  BER92_09475: chemotaxis protein CheR [K00575; EC 2.1.1.80]
  BER92_17135: methyltransferase [K13924; EC 2.1.1.80, 3.1.1.61]
  BER92_08600: chemotaxis protein [K03406]
  BER92_09495: chemotaxis protein [K03406]
  BER92_09505: chemotaxis protein [K03406]
  BER92_09510: chemotaxis protein [K03406]
  BER92_09520: chemotaxis protein [K03406]
  BER92_10190: chemotaxis protein [K03406]
  BER92_14585: chemotaxis protein [K03406]
  BER92_09485: chemotaxis protein CheW [K03408]
  BER92_09555: chemotaxis protein [K03408]
  BER92_09540: chemotaxis protein CheA [K03407; EC 2.7.13.3]
  BER92_10480: chemotaxis protein CheA [K03407; EC 2.7.13.3]
  BER92_09545: Fis family transcriptional regulator [K03413]
  BER92_10470: histidine kinase [K03413]
  BER92_09465: chemotaxis response regulator protein-glutamate methylesterase [K03412; EC 3.1.1.61, 3.5.1.44]
  BER92_10240: chemotaxis protein CheW [K03415]
  BER92_04180: chemotaxis protein [K02660]
  BER92_04175: chemotaxis protein CheW [K02659]
  BER92_04185: chemotaxis protein [K06596]
  BER92_04165: pilus assembly protein PilG [K02657]
  BER92_04170: two-component system response regulator [K02658]
  BER92_13860: two-component system response regulator [K02658]
  BER92_04190: chemotaxis protein [K06597]
  BER92_10340: Fis family transcriptional regulator [K10941]
  BER92_09415: hybrid sensor histidine kinase/response regulator [K10715; EC 2.7.13.3]
  BER92_09405: two-component system response regulator [K13815]
  BER92_17960: transcriptional regulator Crp [K10914]
  BER92_09420: enoyl-CoA hydratase [K13816]
  BER92_10715: histidine kinase [K15011; EC 2.7.13.3]
  BER92_10720: two-component system response regulator [K15012]
  BER92_06880: ubiquinol-cytochrome c reductase iron-sulfur subunit [K00411; EC 7.1.1.8]
  BER92_06885: cytochrome B [K00412]
  BER92_06890: ubiquinol cytochrome C oxidoreductase [K00413]
  BER92_03275: hypothetical protein [K12340]
  BER92_06040: polysaccharide biosynthesis protein GumB [K01991]
  BER92_02580: endoglucanase [K01179; EC 3.2.1.4]
  BER92_12630: cellulase [K01179; EC 3.2.1.4]
  BER92_13180: cellulase [K01179; EC 3.2.1.4]
  BER92_18885: cellulase [K01179; EC 3.2.1.4]
  BER92_18895: cellulase [K01179; EC 3.2.1.4]
  BER92_10230: flagellar biosynthesis anti-sigma factor FlgM [K02398]
